Pathway: Flagellar assembly - Neisseria musculi
KEGG pathway nmus02040
Organism: Neisseria musculi (Prokaryotes > Bacteria > Betaproteobacteria > Neisseria)
Derived from the reference map by orthology, which does not show that the pathway is active here.
Class: Cellular Processes > Cell motility

[Genes]
* H7A79_0130: bacterial extracellular solute-binding 3 family protein [K02424]
* rpoD (H7A79_0400): RNA polymerase sigma factor RpoD [K03086]
* rpoN (H7A79_2764): RNA polymerase sigma-54 factor [K03092]
